Protein homeostasis > autophagy > phagophore expansion > ATG12-ATG5-ATG16 conjugation system > regulatory factor (ATG16)
Zea mays, MapMan bin assignment (PLAZA 5.0)

Identifier: 19.3.3.3.3
Parent bin: Protein homeostasis > autophagy > phagophore expansion > ATG12-ATG5-ATG16 conjugation system

Genes assigned to this bin (1):
- LOC100282904 (uncharacterized LOC100282904)
